Pathway: Lipopolysaccharide biosynthesis - Brucella melitensis bv. 1 16M
KEGG pathway bmel00540
Organism: Brucella melitensis bv. 1 16M (Prokaryotes > Bacteria > Alphaproteobacteria > Brucella)
Derived from the reference map by orthology, which does not show that the pathway is active here.
Class: Metabolism > Glycan biosynthesis and metabolism

[KDO2-lipid A biosynthesis, Raetz pathway, LpxL-LpxM type (module M00060, partly present)]
(1) UDP-N-acetyl-alpha-D-glucosamine => UDP-3-O-(3-hydroxytetradecanoyl)-N-acetylglucosamine. (3R)-3-Hydroxytetradecanoyl-[acyl-carrier protein] + UDP-N-acetyl-alpha-D-glucosamine <=> Acyl-carrier protein + UDP-3-O-(3-hydroxytetradecanoyl)-N-acetylglucosamine (R04567, EC 2.3.1.129). Catalysed by UDP-N-acetylglucosamine acyltransferase: lpxA (DK63_587).
(2) UDP-3-O-(3-hydroxytetradecanoyl)-N-acetylglucosamine => UDP-3-O-(3-hydroxytetradecanoyl)-D-glucosamine. UDP-3-O-(3-hydroxytetradecanoyl)-N-acetylglucosamine + H2O <=> UDP-3-O-(3-hydroxytetradecanoyl)-D-glucosamine + Acetate (R04587, EC 3.5.1.108). Catalysed by UDP-3-O-[3-hydroxymyristoyl] N-acetylglucosamine deacetylase: lpxC (DK63_840).
(3) UDP-3-O-(3-hydroxytetradecanoyl)-D-glucosamine => UDP-2,3-bis(3-hydroxytetradecanoyl)glucosamine. UDP-3-O-(3-hydroxytetradecanoyl)-D-glucosamine + (3R)-3-Hydroxytetradecanoyl-[acyl-carrier protein] <=> UDP-2,3-bis(3-hydroxytetradecanoyl)glucosamine + Acyl-carrier protein (R04550, EC 2.3.1.191). Catalysed by UDP-3-O-[3-hydroxymyristoyl] glucosamine N-acyltransferase: lpxD (DK63_589).
(4) UDP-2,3-bis(3-hydroxytetradecanoyl)glucosamine => Lipid X. UDP-2,3-bis(3-hydroxytetradecanoyl)glucosamine + H2O <=> UMP + Lipid X (R04549, EC 3.6.1.54). Catalysed by UDP-2,3-diacylglucosamine hydrolase: DK63_586.
(5) UDP-2,3-bis(3-hydroxytetradecanoyl)glucosamine + Lipid X => Lipid A disaccharide. UDP-2,3-bis(3-hydroxytetradecanoyl)glucosamine + Lipid X <=> UDP + Lipid A disaccharide (R04606, EC 2.4.1.182). Catalysed by lipid-A-disaccharide synthase: lpxB (DK63_585).
(6) Lipid A disaccharide => 2,3,2'3'-Tetrakis(3-hydroxytetradecanoyl)-D-glucosaminyl-1,6-beta-D-glucosamine 1,4'-bisphosphate. ATP + Lipid A disaccharide <=> ADP + 2,3,2'3'-Tetrakis(3-hydroxytetradecanoyl)-D-glucosaminyl-1,6-beta-D-glucosamine 1,4'-bisphosphate (R04657, EC 2.7.1.130). Catalysed by tetraacyldisaccharide 4'-kinase: lpxK (DK63_2228).
(7) 2,3,2'3'-Tetrakis(3-hydroxytetradecanoyl)-D-glucosaminyl-1,6-beta-D-glucosamine 1,4'-bisphosphate => 3-Deoxy-D-manno-octulosonyl-lipid IV(A). 2,3,2'3'-Tetrakis(3-hydroxytetradecanoyl)-D-glucosaminyl-1,6-beta-D-glucosamine 1,4'-bisphosphate + CMP-3-deoxy-D-manno-octulosonate <=> 3-Deoxy-D-manno-octulosonyl-lipid IV(A) + CMP (R04658, EC 2.4.99.12). Catalysed by 3-deoxy-D-manno-octulosonic-acid transferase: DK63_2227.
(8) 3-Deoxy-D-manno-octulosonyl-lipid IV(A) => KDO2-lipid IVA. 3-Deoxy-D-manno-octulosonyl-lipid IV(A) + CMP-3-deoxy-D-manno-octulosonate <=> KDO2-lipid IVA + CMP (R05074, EC 2.4.99.13). Catalysed by 3-deoxy-D-manno-octulosonic-acid transferase: DK63_2227.
(9) KDO2-lipid IVA => Lauroyl-KDO2-lipid IV(A). Dodecanoyl-[acyl-carrier protein] + KDO2-lipid IVA <=> Lauroyl-KDO2-lipid IV(A) + Acyl-carrier protein (R05146, EC 2.3.1.241). Catalysed by Kdo2-lipid IVA lauroyltransferase/acyltransferase: DK63_299.
(10) Lauroyl-KDO2-lipid IV(A) => KDO2-lipid A. Reaction R05075. No gene is listed for this step.

[Further reactions]
* 1-Dephospho-KDO2-lipid A => 1-PEtN-KDO2-lipid A. Phosphatidylethanolamine + 1-Dephospho-KDO2-lipid A <=> Diacylglycerol + 1-PEtN-KDO2-lipid A (R12202, EC 2.7.8.43). Catalysed by lipid A ethanolaminephosphotransferase: DK63_1314.
* KDO2-lipid A => KDO2-lipid A 1-(2-aminoethyl diphosphate). Phosphatidylethanolamine + KDO2-lipid A <=> Diacylglycerol + KDO2-lipid A 1-(2-aminoethyl diphosphate) (R11555, EC 2.7.8.43). Catalysed by lipid A ethanolaminephosphotransferase: DK63_1314.
* KDO2-lipid A 1-(2-aminoethyl diphosphate) => KDO2-lipid A 1,4'-bis(2-aminoethyl diphosphate). Phosphatidylethanolamine + KDO2-lipid A 1-(2-aminoethyl diphosphate) <=> Diacylglycerol + KDO2-lipid A 1,4'-bis(2-aminoethyl diphosphate) (R11557, EC 2.7.8.43). Catalysed by lipid A ethanolaminephosphotransferase: DK63_1314.
* D-Arabinose 5-phosphate => 3-Deoxy-D-manno-octulosonate 8-phosphate. 3-Deoxy-D-manno-octulosonate 8-phosphate + Orthophosphate <=> Phosphoenolpyruvate + D-Arabinose 5-phosphate + H2O (R03254, EC 2.5.1.55). Catalysed by 2-dehydro-3-deoxyphosphooctonate aldolase (KDO 8-P synthase): kdsA (DK63_570).
* 3-Deoxy-D-manno-octulosonate => CMP-3-deoxy-D-manno-octulosonate. CTP + 3-Deoxy-D-manno-octulosonate <=> Diphosphate + CMP-3-deoxy-D-manno-octulosonate (R03351, EC 2.7.7.38). Catalysed by 3-deoxy-manno-octulosonate cytidylyltransferase (CMP-KDO synthetase): kdsB (DK63_1585).
* Octadecanoyl-[acyl-carrier protein] + H. pylori KDO2-lipid IVA <=> Stearoyl-KDO2-lipid IVA + Acyl-carrier protein (R12193, EC 2.3.1.-). Catalysed by Kdo2-lipid IVA lauroyltransferase/acyltransferase: DK63_299.
* D-Arabinose 5-phosphate <=> D-Ribulose 5-phosphate (R01530, EC 5.3.1.13). Catalysed by arabinose-5-phosphate isomerase: DK63_2098.
* 3-Deoxy-D-manno-octulosonyl-lipid IV(A) + CMP-3-deoxy-D-manno-octulosonate <=> Di[3-deoxy-D-manno-octulosonyl]-lipid IV(A) + CMP (R06285, EC 2.4.99.13). Catalysed by 3-deoxy-D-manno-octulosonic-acid transferase: DK63_2227.
